Cell wall organisation > cellulose > cellulose-hemicellulose network assembly > regulatory protein (CTL)
Carica papaya, MapMan bin assignment (PLAZA 5.0)

Identifier: 21.1.2.1
Parent bin: Cell wall organisation > cellulose > cellulose-hemicellulose network assembly

Genes assigned to this bin (2):
- Cpa.g.c34724
- Cpa.g.sc50.122
